Fatty acid beta-oxidation in Cytobacillus praedii

Class: Lipid metabolism. Proteins placed by automatic annotation (unreviewed entries).

Member: 3-hydroxyacyl-CoA dehydrogenase (EC 1.1.1.35). Genes: E0Y62_08120 (A0A4R1B479)
  a (3S)-3-hydroxyacyl-CoA + NAD(+) = a 3-oxoacyl-CoA + NADH + H(+) [RHEA:22432]
